A KEGG organism pathway
Organism: Natrinema versiforme (Prokaryotes > Archaea > Methanobacteriota > Natrinema)
Genes are placed on KEGG's reference pathway by orthology. The organism may not use every step.

[Reactions]
1,3,4,6-Tetrachloro-1,4-cyclohexadiene => 2,4,5-Trichloro-2,5-cyclohexadiene-1-ol. 1,3,4,6-Tetrachloro-1,4-cyclohexadiene + H2O <=> 2,4,5-Trichloro-2,5-cyclohexadiene-1-ol + Hydrochloric acid (R05369, EC 3.8.1.5). Catalysed by haloalkane dehalogenase: FEJ81_07970.
2,4,5-Trichloro-2,5-cyclohexadiene-1-ol => 2,5-Dichloro-2,5-cyclohexadiene-1,4-diol. 2,4,5-Trichloro-2,5-cyclohexadiene-1-ol + H2O <=> 2,5-Dichloro-2,5-cyclohexadiene-1,4-diol + Hydrochloric acid (R05370, EC 3.8.1.5). Catalysed by haloalkane dehalogenase: FEJ81_07970.
Chloroacetic acid => Glycolate. Chloroacetic acid + H2O <=> Glycolate + Hydrochloric acid (R05287, EC 3.8.1.2). Catalysed by 2-haloacid dehalogenase: FEJ81_04375.
4-Chlorocatechol => 5-Chloro-2-hydroxymuconic semialdehyde. 4-Chlorocatechol + Oxygen <=> 5-Chloro-2-hydroxymuconic semialdehyde (R05406, EC 1.13.11.2). Catalysed by catechol 2,3-dioxygenase: FEJ81_14855, FEJ81_19345.
beta-1,2,3,4,5,6-Hexachlorocyclohexane => beta-2,3,4,5,6-Pentachlorocyclohexanol. beta-1,2,3,4,5,6-Hexachlorocyclohexane + H2O <=> beta-2,3,4,5,6-Pentachlorocyclohexanol + Hydrochloric acid (R07669, EC 3.8.1.5). Catalysed by haloalkane dehalogenase: FEJ81_07970.
beta-2,3,4,5,6-Pentachlorocyclohexanol => beta-2,3,5,6-Tetrachloro-1,4-cyclohexanediol. beta-2,3,4,5,6-Pentachlorocyclohexanol + H2O <=> beta-2,3,5,6-Tetrachloro-1,4-cyclohexanediol + Hydrochloric acid (R07670, EC 3.8.1.5). Catalysed by haloalkane dehalogenase: FEJ81_07970.

The pathway described above: Chlorocyclohexane and chlorobenzene degradation - Natrinema versiforme
KEGG pathway nvr00361
Class: Metabolism > Xenobiotics biodegradation and metabolism
